Protein biosynthesis > organelle machinery > plastidial ribosome > small ribosomal subunit proteome > component psRPS10
Pisum sativum, MapMan bin assignment (PLAZA 5.0)

Identifier: 17.7.2.2.10
Parent bin: Protein biosynthesis > organelle machinery > plastidial ribosome > small ribosomal subunit proteome

Genes assigned to this bin (1):
- Psat5g170120
